One subsystem of AGORA2 Bacteroides nordii ERR2221135, a genome-scale metabolic model of Bacteroides nordii ERR2221135, version 2.01: 102 reactions and 15 genes.

1. enoyl-[acyl-carrier-protein] reductase (NADH) (n-C10:0), EC 1.3.1.9
   H+ + NADH + trans-Dec-2-enoyl-[acyl-carrier protein] -> Decanoyl-ACP (n-C10:0ACP) + NAD+  (cytosol)
   Genes: ERR2221135.contigs.RAST.CDS.1870
   MetaNetX MNXR68768

2. 3-oxoacyl-[acyl-carrier-protein] synthase (n-C12:0), EC 2.3.1.41
   Decanoyl-ACP (n-C10:0ACP) + H+ + Malonyl-[acyl-carrier protein] -> 3-Oxododecanoyl-[acyl-carrier protein] + acyl carrier protein + CO2  (cytosol)
   Genes: ERR2221135.contigs.RAST.CDS.445 and (ERR2221135.contigs.RAST.CDS.1123 or ERR2221135.contigs.RAST.CDS.1605 or ERR2221135.contigs.RAST.CDS.3571)
   MetaNetX MNXR81381

3. 3-oxoacyl-[acyl-carrier-protein] reductase (n-C12:0), EC 1.1.1.100
   3-Oxododecanoyl-[acyl-carrier protein] + H+ + NADPH <-> (R)-3-Hydroxydodecanoyl-[acyl-carrier protein] + NADP+  (cytosol)
   Genes: ERR2221135.contigs.RAST.CDS.4253 or ERR2221135.contigs.RAST.CDS.1124 or ERR2221135.contigs.RAST.CDS.208 or ERR2221135.contigs.RAST.CDS.821
   MetaNetX MNXR68184

4. Fatty-acyl-ACP synthase (n-C14:0ACP), reversed
   acyl carrier protein + CO2 + H2O + Myristoyl-ACP (n-C14:0ACP) + 2 NADP+ -> Dodecanoyl-ACP (n-C12:0ACP) + 3 H+ + Malonyl-[acyl-carrier protein] + 2 NADPH  (cytosol)
   MetaNetX MNXR55397

5. 3-oxoacyl-[acyl-carrier-protein] synthase (n-C14:0), EC 2.3.1.41
   Dodecanoyl-ACP (n-C12:0ACP) + H+ + Malonyl-[acyl-carrier protein] -> 3-Oxotetradecanoyl-[acyl-carrier protein] + acyl carrier protein + CO2  (cytosol)
   Genes: (ERR2221135.contigs.RAST.CDS.1605 or ERR2221135.contigs.RAST.CDS.3571 or ERR2221135.contigs.RAST.CDS.1123) and ERR2221135.contigs.RAST.CDS.445
   MetaNetX MNXR81382

6. 3-oxoacyl-[acyl-carrier-protein] reductase (n-C14:0), EC 1.1.1.100
   3-Oxotetradecanoyl-[acyl-carrier protein] + H+ + NADPH <-> (R)-3-Hydroxytetradecanoyl-[acyl-carrier protein] + NADP+  (cytosol)
   Genes: ERR2221135.contigs.RAST.CDS.821 or ERR2221135.contigs.RAST.CDS.208 or ERR2221135.contigs.RAST.CDS.4253 or ERR2221135.contigs.RAST.CDS.1124
   MetaNetX MNXR68185

7. 3-oxoacyl-[acyl-carrier-protein] synthase (n-C10:0), EC 2.3.1.41
   H+ + Malonyl-[acyl-carrier protein] + Octanoyl-ACP (n-C8:0ACP) -> 3-Oxodecanoyl-[acyl-carrier protein] + acyl carrier protein + CO2  (cytosol)
   Genes: (ERR2221135.contigs.RAST.CDS.1123 or ERR2221135.contigs.RAST.CDS.1605 or ERR2221135.contigs.RAST.CDS.3571) and ERR2221135.contigs.RAST.CDS.445
   MetaNetX MNXR81380

8. 3-oxoacyl-[acyl-carrier-protein] reductase (n-C10:0), EC 1.1.1.100
   3-Oxodecanoyl-[acyl-carrier protein] + H+ + NADPH <-> (R)-3-Hydroxydecanoyl-[acyl-carrier protein] + NADP+  (cytosol)
   Genes: ERR2221135.contigs.RAST.CDS.4253 or ERR2221135.contigs.RAST.CDS.1124 or ERR2221135.contigs.RAST.CDS.208 or ERR2221135.contigs.RAST.CDS.821
   MetaNetX MNXR68183

9. 10-methyl-undecanoyl-ACPmalonyl-[acyl-carrier-protein] C-acyltransferase (decarboxylating), EC 2.3.1.41
   10-methyl-undecanoyl-ACP + H+ + Malonyl-[acyl-carrier protein] -> 12-methyl-3-oxo-tridecanoyl-ACP + acyl carrier protein + CO2  (cytosol)
   Genes: (ERR2221135.contigs.RAST.CDS.3571 or ERR2221135.contigs.RAST.CDS.1605 or ERR2221135.contigs.RAST.CDS.1123) and ERR2221135.contigs.RAST.CDS.445
   MetaNetX MNXR47572

10. 12-methyl-3-oxo-tridecanoyl-ACPNADP+ oxidoreductase, EC 1.1.1.100
   12-methyl-3-oxo-tridecanoyl-ACP + H+ + NADPH <-> 12-methyl-3-hydroxy-tridecanoyl-ACP + NADP+  (cytosol)
   Genes: ERR2221135.contigs.RAST.CDS.4253 or ERR2221135.contigs.RAST.CDS.1124 or ERR2221135.contigs.RAST.CDS.821 or ERR2221135.contigs.RAST.CDS.208
   MetaNetX MNXR27700

11. 10-methyl-dodecanoyl-ACPmalonyl-[acyl-carrier-protein] C-acyltransferase (decarboxylating), EC 2.3.1.41
   10-methyl-dodecanoyl-ACP + H+ + Malonyl-[acyl-carrier protein] -> 12-methyl-3-oxo-tetra-decanoyl-ACP + acyl carrier protein + CO2  (cytosol)
   Genes: (ERR2221135.contigs.RAST.CDS.1123 or ERR2221135.contigs.RAST.CDS.1605 or ERR2221135.contigs.RAST.CDS.3571) and ERR2221135.contigs.RAST.CDS.445
   MetaNetX MNXR47558

12. 12-methyl-3-oxo-tetra-decanoyl-ACPNADP+ oxidoreductase, EC 1.1.1.100
   12-methyl-3-oxo-tetra-decanoyl-ACP + H+ + NADPH <-> 12-methyl-3-hydroxy-tetra-decanoyl-ACP + NADP+  (cytosol)
   Genes: ERR2221135.contigs.RAST.CDS.821 or ERR2221135.contigs.RAST.CDS.208 or ERR2221135.contigs.RAST.CDS.1124 or ERR2221135.contigs.RAST.CDS.4253
   MetaNetX MNXR27650

13. 12-methyl-3-hydroxy-tetra-decanoyl-ACP hydro-lyase, EC 4.2.1.59
   12-methyl-3-hydroxy-tetra-decanoyl-ACP -> 12-methyl-trans-tetra-dec-2-enoyl-ACP + H2O  (cytosol)
   MetaNetX MNXR27651

14. 12-methyl-trans-tetra-dec-2-enoyl-ACPNAD+ oxidoreductase (A-specific), EC 1.3.1.9
   12-methyl-trans-tetra-dec-2-enoyl-ACP + H+ + NADH -> 12-methyl-tetra-decanoyl-ACP + NAD+  (cytosol)
   Genes: ERR2221135.contigs.RAST.CDS.1870
   MetaNetX MNXR27711

15. 12-methyl-tetra-decanoyl-ACPmalonyl-[acyl-carrier-protein] C-acyltransferase (decarboxylating), EC 2.3.1.41
   12-methyl-tetra-decanoyl-ACP + H+ + Malonyl-[acyl-carrier protein] -> 14-methyl-3-oxo-hexa-decanoyl-ACP + acyl carrier protein + CO2  (cytosol)
   Genes: (ERR2221135.contigs.RAST.CDS.1123 or ERR2221135.contigs.RAST.CDS.3571 or ERR2221135.contigs.RAST.CDS.1605) and ERR2221135.contigs.RAST.CDS.445
   MetaNetX MNXR47559

16. 14-methyl-3-oxo-hexa-decanoyl-ACPNADP+ oxidoreductase, EC 1.1.1.100
   14-methyl-3-oxo-hexa-decanoyl-ACP + H+ + NADPH <-> 14-methyl-3-hydroxy-hexa-decanoyl-ACP + NADP+  (cytosol)
   Genes: ERR2221135.contigs.RAST.CDS.821 or ERR2221135.contigs.RAST.CDS.208 or ERR2221135.contigs.RAST.CDS.1124 or ERR2221135.contigs.RAST.CDS.4253
   MetaNetX MNXR27654

17. 14-methyl-3-hydroxy-hexa-decanoyl-ACP hydro-lyase, EC 4.2.1.59
   14-methyl-3-hydroxy-hexa-decanoyl-ACP -> 14-methyl-trans-hexa-dec-2-enoyl-ACP + H2O  (cytosol)
   MetaNetX MNXR27655

18. 14-methyl-trans-hexa-dec-2-enoyl-ACPNAD+ oxidoreductase (A-specific), EC 1.3.1.9
   14-methyl-trans-hexa-dec-2-enoyl-ACP + H+ + NADH -> 14-methyl-hexa-decanoyl-ACP + NAD+  (cytosol)
   Genes: ERR2221135.contigs.RAST.CDS.1870
   MetaNetX MNXR27712

19. 11-methyl-dodecanoyl-ACPmalonyl-[acyl-carrier-protein] C-acyltransferase (decarboxylating), EC 2.3.1.41
   11-methyl-dodecanoyl-ACP + H+ + Malonyl-[acyl-carrier protein] -> 13-methyl-3-oxo-tetra-decanoyl-ACP + acyl carrier protein + CO2  (cytosol)
   Genes: ERR2221135.contigs.RAST.CDS.445 and (ERR2221135.contigs.RAST.CDS.1605 or ERR2221135.contigs.RAST.CDS.3571 or ERR2221135.contigs.RAST.CDS.1123)
   MetaNetX MNXR47565

20. 13-methyl-3-oxo-tetra-decanoyl-ACPNADP+ oxidoreductase, EC 1.1.1.100
   13-methyl-3-oxo-tetra-decanoyl-ACP + H+ + NADPH <-> 13-methyl-3-hydroxy-tetra-decanoyl-ACP + NADP+  (cytosol)
   Genes: ERR2221135.contigs.RAST.CDS.4253 or ERR2221135.contigs.RAST.CDS.1124 or ERR2221135.contigs.RAST.CDS.208 or ERR2221135.contigs.RAST.CDS.821
   MetaNetX MNXR27675

21. 13-methyl-3-hydroxy-tetra-decanoyl-ACP hydro-lyase, EC 4.2.1.59
   13-methyl-3-hydroxy-tetra-decanoyl-ACP -> 13-methyl-trans-tetra-dec-2-enoyl-ACP + H2O  (cytosol)
   MetaNetX MNXR27676

22. 13-methyl-trans-tetra-dec-2-enoyl-ACPNAD+ oxidoreductase (A-specific), EC 1.3.1.9
   13-methyl-trans-tetra-dec-2-enoyl-ACP + H+ + NADH -> 13-methyl-tetra-decanoyl-ACP + NAD+  (cytosol)
   Genes: ERR2221135.contigs.RAST.CDS.1870
   MetaNetX MNXR27717

23. 13-methyl-tetra-decanoyl-ACPmalonyl-[acyl-carrier-protein] C-acyltransferase (decarboxylating), EC 2.3.1.41
   13-methyl-tetra-decanoyl-ACP + H+ + Malonyl-[acyl-carrier protein] -> 15-methyl-3-oxo-hexa-decanoyl-ACP + acyl carrier protein + CO2  (cytosol)
   Genes: (ERR2221135.contigs.RAST.CDS.1123 or ERR2221135.contigs.RAST.CDS.1605 or ERR2221135.contigs.RAST.CDS.3571) and ERR2221135.contigs.RAST.CDS.445
   MetaNetX MNXR47566

24. 15-methyl-3-oxo-hexa-decanoyl-ACPNADP+ oxidoreductase, EC 1.1.1.100
   15-methyl-3-oxo-hexa-decanoyl-ACP + H+ + NADPH <-> 15-methyl-3-hydroxy-hexa-decanoyl-ACP + NADP+  (cytosol)
   Genes: ERR2221135.contigs.RAST.CDS.4253 or ERR2221135.contigs.RAST.CDS.1124 or ERR2221135.contigs.RAST.CDS.208 or ERR2221135.contigs.RAST.CDS.821
   MetaNetX MNXR27679

25. 15-methyl-3-hydroxy-hexa-decanoyl-ACP hydro-lyase, EC 4.2.1.59
   15-methyl-3-hydroxy-hexa-decanoyl-ACP -> 15-methyl-trans-hexa-dec-2-enoyl-ACP + H2O  (cytosol)
   MetaNetX MNXR27680

26. 15-methyl-trans-hexa-dec-2-enoyl-ACPNAD+ oxidoreductase (A-specific), EC 1.3.1.9
   15-methyl-trans-hexa-dec-2-enoyl-ACP + H+ + NADH -> 15-methyl-hexa-decanoyl-ACP + NAD+  (cytosol)
   Genes: ERR2221135.contigs.RAST.CDS.1870
   MetaNetX MNXR27718

27. 12-methyl-tridecanoyl-ACPmalonyl-[acyl-carrier-protein] C-acyltransferase (decarboxylating), EC 2.3.1.41
   12-methyl-tridecanoyl-ACP + H+ + Malonyl-[acyl-carrier protein] -> 14-methyl-3-oxo-pentadecanoyl-ACP + acyl carrier protein + CO2  (cytosol)
   Genes: (ERR2221135.contigs.RAST.CDS.1123 or ERR2221135.contigs.RAST.CDS.3571 or ERR2221135.contigs.RAST.CDS.1605) and ERR2221135.contigs.RAST.CDS.445
   MetaNetX MNXR47573

28. 14-methyl-3-oxo-pentadecanoyl-ACPNADP+ oxidoreductase, EC 1.1.1.100
   14-methyl-3-oxo-pentadecanoyl-ACP + H+ + NADPH <-> 14-methyl-3-hydroxy-pentadecanoyl-ACP + NADP+  (cytosol)
   Genes: ERR2221135.contigs.RAST.CDS.208 or ERR2221135.contigs.RAST.CDS.821 or ERR2221135.contigs.RAST.CDS.1124 or ERR2221135.contigs.RAST.CDS.4253
   MetaNetX MNXR27704

29. 3-oxoacyl-[acyl-carrier-protein] synthase (n-C16:0), EC 2.3.1.41
   H+ + Malonyl-[acyl-carrier protein] + Myristoyl-ACP (n-C14:0ACP) -> 3-Oxohexadecanoyl-[acyl-carrier protein] + acyl carrier protein + CO2  (cytosol)
   Genes: (ERR2221135.contigs.RAST.CDS.3571 or ERR2221135.contigs.RAST.CDS.1605 or ERR2221135.contigs.RAST.CDS.1123) and ERR2221135.contigs.RAST.CDS.445
   MetaNetX MNXR81383

30. 3-oxoacyl-[acyl-carrier-protein] reductase (n-C16:0), EC 1.1.1.100
   3-Oxohexadecanoyl-[acyl-carrier protein] + H+ + NADPH <-> R-3-hydroxypalmitoyl-[acyl-carrier protein] + NADP+  (cytosol)
   Genes: ERR2221135.contigs.RAST.CDS.821 or ERR2221135.contigs.RAST.CDS.208 or ERR2221135.contigs.RAST.CDS.1124 or ERR2221135.contigs.RAST.CDS.4253
   MetaNetX MNXR68186

31. 3-oxoacyl-[acyl-carrier-protein] synthase (n-C18:0), EC 2.3.1.41
   H+ + Malonyl-[acyl-carrier protein] + Palmitoyl-ACP (n-C16:0ACP) -> 3-Oxooctadecanoyl-[acyl-carrier protein] + acyl carrier protein + CO2  (cytosol)
   Genes: ERR2221135.contigs.RAST.CDS.445 and (ERR2221135.contigs.RAST.CDS.1123 or ERR2221135.contigs.RAST.CDS.3571 or ERR2221135.contigs.RAST.CDS.1605)
   MetaNetX MNXR79893

32. 3-oxoacyl-[acyl-carrier-protein] reductase (n-C18:0), EC 1.1.1.100
   3-Oxooctadecanoyl-[acyl-carrier protein] + H+ + NADPH <-> (R)-3-Hydroxyoctadecanoyl-[acyl-carrier protein] + NADP+  (cytosol)
   Genes: ERR2221135.contigs.RAST.CDS.4253 or ERR2221135.contigs.RAST.CDS.1124 or ERR2221135.contigs.RAST.CDS.821 or ERR2221135.contigs.RAST.CDS.208
   MetaNetX MNXR27735

33. 2-methylpropionyl-ACPmalonyl-[acyl-carrier-protein] C-acyltransferase (decarboxylating), EC 2.3.1.41
   2-methylpropionyl-ACP,isobutyryl-ACP + H+ + Malonyl-[acyl-carrier protein] -> 4-methyl-3-oxo-pentanoyl-ACP + acyl carrier protein + CO2  (cytosol)
   Genes: ERR2221135.contigs.RAST.CDS.445 and (ERR2221135.contigs.RAST.CDS.3571 or ERR2221135.contigs.RAST.CDS.1605 or ERR2221135.contigs.RAST.CDS.1123)
   MetaNetX MNXR47568

34. 4-methyl-3-oxo-pentanoyl-ACPNADP+ oxidoreductase, EC 1.1.1.100
   4-methyl-3-oxo-pentanoyl-ACP + H+ + NADPH <-> 4-methyl-3-hydroxy-pentanoyl-ACP + NADP+  (cytosol)
   Genes: ERR2221135.contigs.RAST.CDS.4253 or ERR2221135.contigs.RAST.CDS.1124 or ERR2221135.contigs.RAST.CDS.821 or ERR2221135.contigs.RAST.CDS.208
   MetaNetX MNXR27684

35. 3-methylbutanoyl-ACPmalonyl-[acyl-carrier-protein] C-acyltransferase (decarboxylating), EC 2.3.1.41
   3-methylbutanoyl-ACP,isovaleryl-ACP + H+ + Malonyl-[acyl-carrier protein] -> 5-methyl-3-oxo-hexanoyl-ACP + acyl carrier protein + CO2  (cytosol)
   Genes: (ERR2221135.contigs.RAST.CDS.1123 or ERR2221135.contigs.RAST.CDS.1605 or ERR2221135.contigs.RAST.CDS.3571) and ERR2221135.contigs.RAST.CDS.445
   MetaNetX MNXR47561

36. 5-methyl-3-oxo-hexanoyl-ACPNADP+ oxidoreductase, EC 1.1.1.100
   5-methyl-3-oxo-hexanoyl-ACP + H+ + NADPH <-> 5-methyl-3-hydroxy-hexanoyl-ACP + NADP+  (cytosol)
   Genes: ERR2221135.contigs.RAST.CDS.4253 or ERR2221135.contigs.RAST.CDS.1124 or ERR2221135.contigs.RAST.CDS.821 or ERR2221135.contigs.RAST.CDS.208
   MetaNetX MNXR27659

37. 5-methyl-3-hydroxy-hexanoyl-ACP hydro-lyase, EC 4.2.1.59
   5-methyl-3-hydroxy-hexanoyl-ACP -> 5-methyl-trans-hex-2-enoyl-ACP + H2O  (cytosol)
   MetaNetX MNXR27660

38. 5-methyl-trans-hex-2-enoyl-ACPNAD+ oxidoreductase (A-specific), EC 1.3.1.9
   5-methyl-trans-hex-2-enoyl-ACP + H+ + NADH -> 5-methyl-hexanoyl-ACP + NAD+  (cytosol)
   Genes: ERR2221135.contigs.RAST.CDS.1870
   MetaNetX MNXR27713

39. 5-methyl-hexanoyl-ACPmalonyl-[acyl-carrier-protein] C-acyltransferase (decarboxylating), EC 2.3.1.41
   5-methyl-hexanoyl-ACP + H+ + Malonyl-[acyl-carrier protein] -> 7-methyl-3-oxo-octanoyl-ACP + acyl carrier protein + CO2  (cytosol)
   Genes: ERR2221135.contigs.RAST.CDS.445 and (ERR2221135.contigs.RAST.CDS.1123 or ERR2221135.contigs.RAST.CDS.1605 or ERR2221135.contigs.RAST.CDS.3571)
   MetaNetX MNXR47562

40. 7-methyl-3-oxo-octanoyl-ACPNADP+ oxidoreductase, EC 1.1.1.100
   7-methyl-3-oxo-octanoyl-ACP + H+ + NADPH <-> 7-methyl-3-hydroxy-octanoyl-ACP + NADP+  (cytosol)
   Genes: ERR2221135.contigs.RAST.CDS.821 or ERR2221135.contigs.RAST.CDS.208 or ERR2221135.contigs.RAST.CDS.4253 or ERR2221135.contigs.RAST.CDS.1124
   MetaNetX MNXR27663

41. 7-methyl-3-hydroxy-octanoyl-ACP hydro-lyase, EC 4.2.1.59
   7-methyl-3-hydroxy-octanoyl-ACP -> 7-methyl-trans-oct-2-enoyl-ACP + H2O  (cytosol)
   MetaNetX MNXR27664

42. 7-methyl-trans-oct-2-enoyl-ACPNAD+ oxidoreductase (A-specific), EC 1.3.1.9
   7-methyl-trans-oct-2-enoyl-ACP + H+ + NADH -> 7-methyl-octanoyl-ACP + NAD+  (cytosol)
   Genes: ERR2221135.contigs.RAST.CDS.1870
   MetaNetX MNXR27714

43. 7-methyl-octanoyl-ACPmalonyl-[acyl-carrier-protein] C-acyltransferase (decarboxylating), EC 2.3.1.41
   7-methyl-octanoyl-ACP + H+ + Malonyl-[acyl-carrier protein] -> 9-methyl-3-oxo-decanoyl-ACP + acyl carrier protein + CO2  (cytosol)
   Genes: ERR2221135.contigs.RAST.CDS.445 and (ERR2221135.contigs.RAST.CDS.3571 or ERR2221135.contigs.RAST.CDS.1605 or ERR2221135.contigs.RAST.CDS.1123)
   MetaNetX MNXR47563

44. 9-methyl-3-oxo-decanoyl-ACPNADP+ oxidoreductase, EC 1.1.1.100
   9-methyl-3-oxo-decanoyl-ACP + H+ + NADPH <-> 9-methyl-3-hydroxy-decanoyl-ACP + NADP+  (cytosol)
   Genes: ERR2221135.contigs.RAST.CDS.821 or ERR2221135.contigs.RAST.CDS.208 or ERR2221135.contigs.RAST.CDS.4253 or ERR2221135.contigs.RAST.CDS.1124
   MetaNetX MNXR27667

45. 9-methyl-3-hydroxy-decanoyl-ACP hydro-lyase, EC 4.2.1.59
   9-methyl-3-hydroxy-decanoyl-ACP -> 9-methyl-trans-dec-2-enoyl-ACP + H2O  (cytosol)
   MetaNetX MNXR27668

46. 9-methyl-trans-dec-2-enoyl-ACPNAD+ oxidoreductase (A-specific), EC 1.3.1.9
   9-methyl-trans-dec-2-enoyl-ACP + H+ + NADH -> 9-methyl-decanoyl-ACP + NAD+  (cytosol)
   Genes: ERR2221135.contigs.RAST.CDS.1870
   MetaNetX MNXR27715

47. 9-methyl-decanoyl-ACPmalonyl-[acyl-carrier-protein] C-acyltransferase (decarboxylating), EC 2.3.1.41
   9-methyl-decanoyl-ACP + H+ + Malonyl-[acyl-carrier protein] -> 11-methyl-3-oxo-dodecanoyl-ACP + acyl carrier protein + CO2  (cytosol)
   Genes: (ERR2221135.contigs.RAST.CDS.1605 or ERR2221135.contigs.RAST.CDS.3571 or ERR2221135.contigs.RAST.CDS.1123) and ERR2221135.contigs.RAST.CDS.445
   MetaNetX MNXR47564

48. 11-methyl-3-oxo-dodecanoyl-ACPNADP+ oxidoreductase, EC 1.1.1.100
   11-methyl-3-oxo-dodecanoyl-ACP + H+ + NADPH <-> 11-methyl-3-hydroxy-dodecanoyl-ACP + NADP+  (cytosol)
   Genes: ERR2221135.contigs.RAST.CDS.1124 or ERR2221135.contigs.RAST.CDS.4253 or ERR2221135.contigs.RAST.CDS.821 or ERR2221135.contigs.RAST.CDS.208
   MetaNetX MNXR27671

49. 11-methyl-3-hydroxy-dodecanoyl-ACP hydro-lyase, EC 4.2.1.59
   11-methyl-3-hydroxy-dodecanoyl-ACP -> 11-methyl-trans-dodec-2-enoyl-ACP + H2O  (cytosol)
   MetaNetX MNXR27672

50. 11-methyl-trans-dodec-2-enoyl-ACPNAD+ oxidoreductase (A-specific), EC 1.3.1.9
   11-methyl-trans-dodec-2-enoyl-ACP + H+ + NADH -> 11-methyl-dodecanoyl-ACP + NAD+  (cytosol)
   Genes: ERR2221135.contigs.RAST.CDS.1870
   MetaNetX MNXR27716

51. 4-methyl-3-oxo-hexanoyl-ACPmalonyl-[acyl-carrier-protein] C-acyltransferase (decarboxylating), EC 2.3.1.41
   2-methylbutanoyl-ACP,2-methylbutyryl-ACP + H+ + Malonyl-[acyl-carrier protein] -> 4-methyl-3-oxo-hexanoyl-ACP + acyl carrier protein + CO2  (cytosol)
   Genes: (ERR2221135.contigs.RAST.CDS.3571 or ERR2221135.contigs.RAST.CDS.1605 or ERR2221135.contigs.RAST.CDS.1123) and ERR2221135.contigs.RAST.CDS.445
   MetaNetX MNXR47554

52. 4-methyl-3-oxo-hexanoyl-ACPNADP+ oxidoreductase, EC 1.1.1.100
   4-methyl-3-oxo-hexanoyl-ACP + H+ + NADPH <-> 4-methyl-3-hydroxy-hexanoyl-ACP + NADP+  (cytosol)
   Genes: ERR2221135.contigs.RAST.CDS.1124 or ERR2221135.contigs.RAST.CDS.4253 or ERR2221135.contigs.RAST.CDS.821 or ERR2221135.contigs.RAST.CDS.208
   MetaNetX MNXR27634

53. 4-methyl-3-hydroxy-hexanoyl-ACP hydro-lyase, EC 4.2.1.59
   4-methyl-3-hydroxy-hexanoyl-ACP -> 4-methyl-trans-hex-2-enoyl-ACP + H2O  (cytosol)
   MetaNetX MNXR27635

54. 4-methyl-trans-hex-2-enoyl-ACPNAD+ oxidoreductase (A-specific), EC 1.3.1.9
   4-methyl-trans-hex-2-enoyl-ACP + H+ + NADH -> 4-methyl-hexanoyl-ACP + NAD+  (cytosol)
   Genes: ERR2221135.contigs.RAST.CDS.1870
   MetaNetX MNXR27707

55. 4-methyl-hexanoyl-ACPmalonyl-[acyl-carrier-protein] C-acyltransferase (decarboxylating), EC 2.3.1.41
   4-methyl-hexanoyl-ACP + H+ + Malonyl-[acyl-carrier protein] -> 6-methyl-3-oxo-octanoyl-ACP + acyl carrier protein + CO2  (cytosol)
   Genes: (ERR2221135.contigs.RAST.CDS.1123 or ERR2221135.contigs.RAST.CDS.3571 or ERR2221135.contigs.RAST.CDS.1605) and ERR2221135.contigs.RAST.CDS.445
   MetaNetX MNXR47555

56. 6-methyl-3-oxo-octanoyl-ACPNADP+ oxidoreductase, EC 1.1.1.100
   6-methyl-3-oxo-octanoyl-ACP + H+ + NADPH <-> 6-methyl-3-hydroxy-octanoyl-ACP + NADP+  (cytosol)
   Genes: ERR2221135.contigs.RAST.CDS.208 or ERR2221135.contigs.RAST.CDS.821 or ERR2221135.contigs.RAST.CDS.1124 or ERR2221135.contigs.RAST.CDS.4253
   MetaNetX MNXR27638

57. 6-methyl-3-hydroxy-octanoyl-ACP hydro-lyase, EC 4.2.1.59
   6-methyl-3-hydroxy-octanoyl-ACP -> 6-methyl-trans-oct-2-enoyl-ACP + H2O  (cytosol)
   MetaNetX MNXR27639

58. 6-methyl-trans-oct-2-enoyl-ACPNAD+ oxidoreductase (A-specific), EC 1.3.1.9
   6-methyl-trans-oct-2-enoyl-ACP + H+ + NADH -> 6-methyl-octanoyl-ACP + NAD+  (cytosol)
   Genes: ERR2221135.contigs.RAST.CDS.1870
   MetaNetX MNXR27708

59. 6-methyl-octanoyl-ACPmalonyl-[acyl-carrier-protein] C-acyltransferase (decarboxylating), EC 2.3.1.41
   6-methyl-octanoyl-ACP + H+ + Malonyl-[acyl-carrier protein] -> 8-methyl-3-oxo-decanoyl-ACP + acyl carrier protein + CO2  (cytosol)
   Genes: (ERR2221135.contigs.RAST.CDS.3571 or ERR2221135.contigs.RAST.CDS.1605 or ERR2221135.contigs.RAST.CDS.1123) and ERR2221135.contigs.RAST.CDS.445
   MetaNetX MNXR47556

60. 8-methyl-3-oxo-decanoyl-ACPNADP+ oxidoreductase, EC 1.1.1.100
   8-methyl-3-oxo-decanoyl-ACP + H+ + NADPH <-> 8-methyl-3-hydroxy-decanoyl-ACP + NADP+  (cytosol)
   Genes: ERR2221135.contigs.RAST.CDS.4253 or ERR2221135.contigs.RAST.CDS.1124 or ERR2221135.contigs.RAST.CDS.208 or ERR2221135.contigs.RAST.CDS.821
   MetaNetX MNXR27642

61. 8-methyl-3-hydroxy-decanoyl-ACP hydro-lyase, EC 4.2.1.59
   8-methyl-3-hydroxy-decanoyl-ACP -> 8-methyl-trans-dec-2-enoyl-ACP + H2O  (cytosol)
   MetaNetX MNXR27643

62. 8-methyl-trans-dec-2-enoyl-ACPNAD+ oxidoreductase (A-specific), EC 1.3.1.9
   8-methyl-trans-dec-2-enoyl-ACP + H+ + NADH -> 8-methyl-decanoyl-ACP + NAD+  (cytosol)
   Genes: ERR2221135.contigs.RAST.CDS.1870
   MetaNetX MNXR27709

63. 8-methyl-decanoyl-ACPmalonyl-[acyl-carrier-protein] C-acyltransferase (decarboxylating), EC 2.3.1.41
   8-methyl-decanoyl-ACP + H+ + Malonyl-[acyl-carrier protein] -> 10-methyl-3-oxo-dodecanoyl-ACP + acyl carrier protein + CO2  (cytosol)
   Genes: ERR2221135.contigs.RAST.CDS.445 and (ERR2221135.contigs.RAST.CDS.1605 or ERR2221135.contigs.RAST.CDS.3571 or ERR2221135.contigs.RAST.CDS.1123)
   MetaNetX MNXR47557

64. 10-methyl-3-oxo-dodecanoyl-ACPNADP+ oxidoreductase, EC 1.1.1.100
   10-methyl-3-oxo-dodecanoyl-ACP + H+ + NADPH <-> 10-methyl-3-hydroxy-dodecanoyl-ACP + NADP+  (cytosol)
   Genes: ERR2221135.contigs.RAST.CDS.821 or ERR2221135.contigs.RAST.CDS.208 or ERR2221135.contigs.RAST.CDS.1124 or ERR2221135.contigs.RAST.CDS.4253
   MetaNetX MNXR27646

65. 10-methyl-3-hydroxy-dodecanoyl-ACP hydro-lyase, EC 4.2.1.59
   10-methyl-3-hydroxy-dodecanoyl-ACP -> 10-methyl-trans-dodec-2-enoyl-ACP + H2O  (cytosol)
   MetaNetX MNXR27647

66. 10-methyl-trans-dodec-2-enoyl-ACPNAD+ oxidoreductase (A-specific), EC 1.3.1.9
   10-methyl-trans-dodec-2-enoyl-ACP + H+ + NADH -> 10-methyl-dodecanoyl-ACP + NAD+  (cytosol)
   Genes: ERR2221135.contigs.RAST.CDS.1870
   MetaNetX MNXR27710

67. 4-methyl-pentanoyl-ACPmalonyl-[acyl-carrier-protein] C-acyltransferase (decarboxylating), EC 2.3.1.41
   4-methyl-pentanoyl-ACP + H+ + Malonyl-[acyl-carrier protein] -> 6-methyl-3-oxo-heptanoyl-ACP + acyl carrier protein + CO2  (cytosol)
   Genes: ERR2221135.contigs.RAST.CDS.445 and (ERR2221135.contigs.RAST.CDS.3571 or ERR2221135.contigs.RAST.CDS.1605 or ERR2221135.contigs.RAST.CDS.1123)
   MetaNetX MNXR47569

68. 6-methyl-3-oxo-heptanoyl-ACPNADP+ oxidoreductase, EC 1.1.1.100
   6-methyl-3-oxo-heptanoyl-ACP + H+ + NADPH <-> 6-methyl-3-hydroxy-heptanoyl-ACP + NADP+  (cytosol)
   Genes: ERR2221135.contigs.RAST.CDS.821 or ERR2221135.contigs.RAST.CDS.208 or ERR2221135.contigs.RAST.CDS.4253 or ERR2221135.contigs.RAST.CDS.1124
   MetaNetX MNXR27688

69. 3-oxoacyl-[acyl-carrier-protein] synthase (n-C6:0), EC 2.3.1.41
   Butyryl-ACP (n-C4:0ACP) + H+ + Malonyl-[acyl-carrier protein] -> 3-Oxohexanoyl-[acyl-carrier protein] + acyl carrier protein + CO2  (cytosol)
   Genes: (ERR2221135.contigs.RAST.CDS.1123 or ERR2221135.contigs.RAST.CDS.1605 or ERR2221135.contigs.RAST.CDS.3571) and ERR2221135.contigs.RAST.CDS.445
   MetaNetX MNXR81385

70. 3-oxoacyl-[acyl-carrier-protein] reductase (n-C6:0), EC 1.1.1.100
   3-Oxohexanoyl-[acyl-carrier protein] + H+ + NADPH <-> (R)-3-Hydroxyhexanoyl-[acyl-carrier protein] + NADP+  (cytosol)
   Genes: ERR2221135.contigs.RAST.CDS.208 or ERR2221135.contigs.RAST.CDS.821 or ERR2221135.contigs.RAST.CDS.4253 or ERR2221135.contigs.RAST.CDS.1124
   MetaNetX MNXR68190

71. 6-methyl-heptanoyl-ACPmalonyl-[acyl-carrier-protein] C-acyltransferase (decarboxylating), EC 2.3.1.41
   6-methyl-heptanoyl-ACP + H+ + Malonyl-[acyl-carrier protein] -> 8-methyl-3-oxo-nonanoyl-ACP + acyl carrier protein + CO2  (cytosol)
   Genes: (ERR2221135.contigs.RAST.CDS.1123 or ERR2221135.contigs.RAST.CDS.1605 or ERR2221135.contigs.RAST.CDS.3571) and ERR2221135.contigs.RAST.CDS.445
   MetaNetX MNXR47570

72. 8-methyl-3-oxo-nonanoyl-ACPNADP+ oxidoreductase, EC 1.1.1.100
   8-methyl-3-oxo-nonanoyl-ACP + H+ + NADPH <-> 8-methyl-3-hydroxy-nonanoyl-ACP + NADP+  (cytosol)
   Genes: ERR2221135.contigs.RAST.CDS.1124 or ERR2221135.contigs.RAST.CDS.4253 or ERR2221135.contigs.RAST.CDS.821 or ERR2221135.contigs.RAST.CDS.208
   MetaNetX MNXR27692

73. 3-oxoacyl-[acyl-carrier-protein] synthase (n-C8:0), EC 2.3.1.41
   H+ + Hexanoyl-ACP (n-C6:0ACP) + Malonyl-[acyl-carrier protein] -> 3-Oxooctanoyl-[acyl-carrier protein] + acyl carrier protein + CO2  (cytosol)
   Genes: ERR2221135.contigs.RAST.CDS.445 and (ERR2221135.contigs.RAST.CDS.1605 or ERR2221135.contigs.RAST.CDS.3571 or ERR2221135.contigs.RAST.CDS.1123)
   MetaNetX MNXR81386

74. 3-oxoacyl-[acyl-carrier-protein] reductase (n-C8:0), EC 1.1.1.100
   3-Oxooctanoyl-[acyl-carrier protein] + H+ + NADPH <-> (R)-3-Hydroxyoctanoyl-[acyl-carrier protein] + NADP+  (cytosol)
   Genes: ERR2221135.contigs.RAST.CDS.4253 or ERR2221135.contigs.RAST.CDS.1124 or ERR2221135.contigs.RAST.CDS.208 or ERR2221135.contigs.RAST.CDS.821
   MetaNetX MNXR68191

75. 8-methyl-nonanoyl-ACPmalonyl-[acyl-carrier-protein] C-acyltransferase (decarboxylating), EC 2.3.1.41
   8-methyl-nonanoyl-ACP + H+ + Malonyl-[acyl-carrier protein] -> 10-methyl-3-oxo-undecanoyl-ACP + acyl carrier protein + CO2  (cytosol)
   Genes: (ERR2221135.contigs.RAST.CDS.1605 or ERR2221135.contigs.RAST.CDS.3571 or ERR2221135.contigs.RAST.CDS.1123) and ERR2221135.contigs.RAST.CDS.445
   MetaNetX MNXR47571

76. 10-methyl-3-oxo-undecanoyl-ACPNADP+ oxidoreductase, EC 1.1.1.100
   10-methyl-3-oxo-undecanoyl-ACP + H+ + NADPH <-> 10-methyl-3-hydroxy-undecanoyl-ACP + NADP+  (cytosol)
   Genes: ERR2221135.contigs.RAST.CDS.208 or ERR2221135.contigs.RAST.CDS.821 or ERR2221135.contigs.RAST.CDS.4253 or ERR2221135.contigs.RAST.CDS.1124
   MetaNetX MNXR27696

77. beta-ketoacyl-ACP synthase, EC 2.3.1.41
   Acetyl-ACP + H+ + Malonyl-[acyl-carrier protein] -> acyl carrier protein + Acetoacetyl-ACP + CO2  (cytosol)
   Genes: ERR2221135.contigs.RAST.CDS.445 and (ERR2221135.contigs.RAST.CDS.1123 or ERR2221135.contigs.RAST.CDS.1605 or ERR2221135.contigs.RAST.CDS.3571)
   MetaNetX MNXR83172

78. 3-oxoacyl-[acyl-carrier-protein] reductase (n-C4:0), EC 1.1.1.100
   Acetoacetyl-ACP + H+ + NADPH <-> (3R)-3-Hydroxyacyl-[acyl-carrier protein] + NADP+  (cytosol)
   Genes: ERR2221135.contigs.RAST.CDS.208 or ERR2221135.contigs.RAST.CDS.821 or ERR2221135.contigs.RAST.CDS.1124 or ERR2221135.contigs.RAST.CDS.4253
   MetaNetX MNXR74285

79. 10-methyl-trans-undec-2-enoyl-ACPNAD+ oxidoreductase (A-specific), EC 1.3.1.9
   10-methyl-trans-undec-2-enoyl-ACP + H+ + NADH -> 10-methyl-undecanoyl-ACP + NAD+  (cytosol)
   Genes: ERR2221135.contigs.RAST.CDS.1870
   MetaNetX MNXR27722

80. enoyl-[acyl-carrier-protein] reductase (NADH) (n-C12:0), EC 1.3.1.9
   H+ + NADH + trans-Dodec-2-enoyl-[acyl-carrier protein] -> Dodecanoyl-ACP (n-C12:0ACP) + NAD+  (cytosol)
   Genes: ERR2221135.contigs.RAST.CDS.1870
   MetaNetX MNXR68770

81. 12-methyl-trans-tridec-2-enoyl-ACPNAD+ oxidoreductase (A-specific), EC 1.3.1.9
   12-methyl-trans-tridec-2-enoyl-ACP + H+ + NADH -> 12-methyl-tridecanoyl-ACP + NAD+  (cytosol)
   Genes: ERR2221135.contigs.RAST.CDS.1870
   MetaNetX MNXR27723

82. enoyl-[acyl-carrier-protein] reductase (NADH) (n-C14:0), EC 1.3.1.9
   H+ + NADH + trans-Tetradec-2-enoyl-[acyl-carrier protein] -> Myristoyl-ACP (n-C14:0ACP) + NAD+  (cytosol)
   Genes: ERR2221135.contigs.RAST.CDS.1870
   MetaNetX MNXR68773

83. 14-methyl-trans-pentadec-2-enoyl-ACPNAD+ oxidoreductase (A-specific), EC 1.3.1.9
   14-methyl-trans-pentadec-2-enoyl-ACP + H+ + NADH -> 14-methyl-pentadecanoyl-ACP + NAD+  (cytosol)
   Genes: ERR2221135.contigs.RAST.CDS.1870
   MetaNetX MNXR27724

84. enoyl-[acyl-carrier-protein] reductase (NADH) (n-C16:0), EC 1.3.1.9
   H+ + NADH + trans-Hexadec-2-enoyl-[acyl-carrier protein] -> NAD+ + Palmitoyl-ACP (n-C16:0ACP)  (cytosol)
   Genes: ERR2221135.contigs.RAST.CDS.1870
   MetaNetX MNXR74372

85. enoyl-[acyl-carrier-protein] reductase (NADH) (n-C18:0), EC 1.3.1.9
   H+ + NADH + trans-octadec-2-enoyl-[acyl-carrier protein] -> NAD+ + Octadecanoyl-ACP (n-C18:0ACP)  (cytosol)
   Genes: ERR2221135.contigs.RAST.CDS.1870
   MetaNetX MNXR27738

86. enoyl-[acyl-carrier-protein] reductase (NADH) (n-C4:0), EC 1.3.1.9
   But-2-enoyl-[acyl-carrier protein] + H+ + NADH -> Butyryl-ACP (n-C4:0ACP) + NAD+  (cytosol)
   Genes: ERR2221135.contigs.RAST.CDS.1870

87. 4-methyl-trans-pent-2-enoyl-ACPNAD+ oxidoreductase (A-specific), EC 1.3.1.9
   4-methyl-trans-pent-2-enoyl-ACP + H+ + NADH -> 4-methyl-pentanoyl-ACP + NAD+  (cytosol)
   Genes: ERR2221135.contigs.RAST.CDS.1870
   MetaNetX MNXR27719

88. enoyl-[acyl-carrier-protein] reductase (NADH) (n-C6:0), EC 1.3.1.9
   H+ + NADH + trans-Hex-2-enoyl-[acyl-carrier protein] -> Hexanoyl-ACP (n-C6:0ACP) + NAD+  (cytosol)
   Genes: ERR2221135.contigs.RAST.CDS.1870
   MetaNetX MNXR68780

89. 6-methyl-trans-hept-2-enoyl-ACPNAD+ oxidoreductase (A-specific), EC 1.3.1.9
   6-methyl-trans-hept-2-enoyl-ACP + H+ + NADH -> 6-methyl-heptanoyl-ACP + NAD+  (cytosol)
   Genes: ERR2221135.contigs.RAST.CDS.1870
   MetaNetX MNXR27720

90. enoyl-[acyl-carrier-protein] reductase (NADH) (n-C8:0), EC 1.3.1.9
   H+ + NADH + trans-Oct-2-enoyl-[acyl-carrier protein] -> NAD+ + Octanoyl-ACP (n-C8:0ACP)  (cytosol)
   Genes: ERR2221135.contigs.RAST.CDS.1870
   MetaNetX MNXR68782

91. 8-methyl-trans-non-2-enoyl-ACPNAD+ oxidoreductase (A-specific), EC 1.3.1.9
   8-methyl-trans-non-2-enoyl-ACP + H+ + NADH -> 8-methyl-nonanoyl-ACP + NAD+  (cytosol)
   Genes: ERR2221135.contigs.RAST.CDS.1870
   MetaNetX MNXR27721

92. Fatty-Acid- Coenzyme A Ligase (Tetradecanoate), EC 6.2.1.3
   ATP + CoA + tetradecanoate (n-C14:0) -> AMP + Diphosphate + Tetradecanoyl-CoA (n-C14:0CoA)  (cytosol)
   Genes: ERR2221135.contigs.RAST.CDS.4563 or ERR2221135.contigs.RAST.CDS.634 or ERR2221135.contigs.RAST.CDS.2978 or ERR2221135.contigs.RAST.CDS.4469 or ERR2221135.contigs.RAST.CDS.1744 or ERR2221135.contigs.RAST.CDS.1447

93. C160 Fatty Acid Activation, EC 6.2.1.3
   ATP + CoA + Hexadecanoate (n-C16:0) -> AMP + Palmitoyl-CoA (n-C16:0CoA) + Diphosphate  (cytosol)
   Genes: ERR2221135.contigs.RAST.CDS.1447 or ERR2221135.contigs.RAST.CDS.1744 or ERR2221135.contigs.RAST.CDS.4469 or ERR2221135.contigs.RAST.CDS.2978 or ERR2221135.contigs.RAST.CDS.634 or ERR2221135.contigs.RAST.CDS.4563

94. Fatty-Acid- Coenzyme A Ligase (Hexadecenoate)
   ATP + CoA + Hexadecenoate (n-C16:1) <-> AMP + Hexadecenoyl-CoA (n-C16:1CoA) + Diphosphate  (cytosol)
   Genes: ERR2221135.contigs.RAST.CDS.1447 or ERR2221135.contigs.RAST.CDS.1744 or ERR2221135.contigs.RAST.CDS.4469 or ERR2221135.contigs.RAST.CDS.2978 or ERR2221135.contigs.RAST.CDS.634 or ERR2221135.contigs.RAST.CDS.4563
   MetaNetX MNXR99156

95. C180 Fatty Acid Activation, EC 6.2.1.3
   ATP + CoA + octadecanoate (n-C18:0) -> AMP + Diphosphate + Stearoyl-CoA (n-C18:0CoA)  (cytosol)
   Genes: ERR2221135.contigs.RAST.CDS.4469 or ERR2221135.contigs.RAST.CDS.2978 or ERR2221135.contigs.RAST.CDS.1447 or ERR2221135.contigs.RAST.CDS.1744 or ERR2221135.contigs.RAST.CDS.4563 or ERR2221135.contigs.RAST.CDS.634

96. C181 Fatty Acid Activation, EC 6.2.1.3
   ATP + CoA + octadecenoate (n-C18:1) -> AMP + Octadecenoyl-CoA (n-C18:1CoA) + Diphosphate  (cytosol)
   Genes: ERR2221135.contigs.RAST.CDS.2978 or ERR2221135.contigs.RAST.CDS.4469 or ERR2221135.contigs.RAST.CDS.1744 or ERR2221135.contigs.RAST.CDS.1447 or ERR2221135.contigs.RAST.CDS.4563 or ERR2221135.contigs.RAST.CDS.634

97. fatty-acid--CoA ligase (ANTEISO15), EC 6.2.1.3
   ATP + CoA + Fatty acid (Anteiso-C15:0) <-> fa4coa,Anteiso-C15:0 CoA Anteisopentadecanoyl-CoA + AMP + Diphosphate  (cytosol)
   Genes: ERR2221135.contigs.RAST.CDS.4469 or ERR2221135.contigs.RAST.CDS.2978 or ERR2221135.contigs.RAST.CDS.1447 or ERR2221135.contigs.RAST.CDS.1744 or ERR2221135.contigs.RAST.CDS.4563 or ERR2221135.contigs.RAST.CDS.634
   MetaNetX MNXR27602

98. fatty-acid--CoA ligase (ANTEISO17), EC 6.2.1.3
   ATP + CoA + Fatty acid (Anteiso-C17:0) <-> fa12coa,Anteiso-C17:0 CoA Anteisoheptadecanoyl-CoA + AMP + Diphosphate  (cytosol)
   Genes: ERR2221135.contigs.RAST.CDS.1447 or ERR2221135.contigs.RAST.CDS.1744 or ERR2221135.contigs.RAST.CDS.4469 or ERR2221135.contigs.RAST.CDS.2978 or ERR2221135.contigs.RAST.CDS.634 or ERR2221135.contigs.RAST.CDS.4563
   MetaNetX MNXR27605

99. fatty-acid--CoA ligase (ISO14), EC 6.2.1.3
   ATP + CoA + Fatty acid (Iso-C14:0) <-> AMP + fa1coa,Iso-C14:0 CoA Isotetradecanoyl-CoA + Diphosphate  (cytosol)
   Genes: ERR2221135.contigs.RAST.CDS.4563 or ERR2221135.contigs.RAST.CDS.634 or ERR2221135.contigs.RAST.CDS.4469 or ERR2221135.contigs.RAST.CDS.2978 or ERR2221135.contigs.RAST.CDS.1447 or ERR2221135.contigs.RAST.CDS.1744
   MetaNetX MNXR27601

100. fatty-acid--CoA ligase (ISO15), EC 6.2.1.3
   ATP + CoA + Fatty acid (Iso-C15:0) <-> AMP + fa3coa,Iso-C15:0 CoA Isopentadecanoyl-CoA + Diphosphate  (cytosol)
   Genes: ERR2221135.contigs.RAST.CDS.634 or ERR2221135.contigs.RAST.CDS.4563 or ERR2221135.contigs.RAST.CDS.1744 or ERR2221135.contigs.RAST.CDS.1447 or ERR2221135.contigs.RAST.CDS.2978 or ERR2221135.contigs.RAST.CDS.4469
   MetaNetX MNXR27603

101. fatty-acid--CoA ligase (ISO16), EC 6.2.1.3
   ATP + CoA + Fatty acid (iso-C16:0) <-> AMP + fa6coa,Iso-C16:0 CoA Isohexadecanoyl-CoA + Diphosphate  (cytosol)
   Genes: ERR2221135.contigs.RAST.CDS.2978 or ERR2221135.contigs.RAST.CDS.4469 or ERR2221135.contigs.RAST.CDS.1744 or ERR2221135.contigs.RAST.CDS.1447 or ERR2221135.contigs.RAST.CDS.4563 or ERR2221135.contigs.RAST.CDS.634
   MetaNetX MNXR27604

102. fatty-acid--CoA ligase (ISO17), EC 6.2.1.3
   ATP + CoA + Fatty acid (Iso-C17:0) <-> AMP + fa11coa, Iso-C17:0 CoA Isoheptadecanoyl-CoA + Diphosphate  (cytosol)
   Genes: ERR2221135.contigs.RAST.CDS.1744 or ERR2221135.contigs.RAST.CDS.1447 or ERR2221135.contigs.RAST.CDS.2978 or ERR2221135.contigs.RAST.CDS.4469 or ERR2221135.contigs.RAST.CDS.634 or ERR2221135.contigs.RAST.CDS.4563
   MetaNetX MNXR27606

Genes: ERR2221135.contigs.RAST.CDS.4253, ERR2221135.contigs.RAST.CDS.1124, ERR2221135.contigs.RAST.CDS.208, ERR2221135.contigs.RAST.CDS.821, ERR2221135.contigs.RAST.CDS.1123, ERR2221135.contigs.RAST.CDS.1605, ERR2221135.contigs.RAST.CDS.3571, ERR2221135.contigs.RAST.CDS.445, ERR2221135.contigs.RAST.CDS.1870, ERR2221135.contigs.RAST.CDS.4563, ERR2221135.contigs.RAST.CDS.634, ERR2221135.contigs.RAST.CDS.2978, ERR2221135.contigs.RAST.CDS.4469, ERR2221135.contigs.RAST.CDS.1744, ERR2221135.contigs.RAST.CDS.1447

Subsystem: Fatty acid synthesis